Pathway: Alanine, aspartate and glutamate metabolism - Neoundibacterium parvum
KEGG pathway upv00250
Organism: Neoundibacterium parvum (Prokaryotes > Bacteria > Betaproteobacteria > Neoundibacterium)
Derived from the reference map by orthology, which does not show that the pathway is active here.
Class: Metabolism > Amino acid metabolism

[GABA (gamma-Aminobutyrate) shunt (module M00027, partly present)]
(1) L-Glutamate => 4-Aminobutanoate. Reaction R00261. No gene is listed for this step.
(2) 4-Aminobutanoate <=> Succinate semialdehyde. 4-Aminobutanoate + 2-Oxoglutarate <=> Succinate semialdehyde + L-Glutamate (R01648, EC 2.6.1.19). Catalysed by 4-aminobutyrate aminotransferase: EJN92_19260.
(3) Succinate semialdehyde => Succinate. Succinate semialdehyde + NAD+ + H2O <=> Succinate + NADH + H+ (R00713, EC 1.2.1.16). Catalysed by succinate-semialdehyde dehydrogenase / glutarate-semialdehyde dehydrogenase: EJN92_19255. Alternatively: Succinate semialdehyde + NADP+ + H2O <=> Succinate + NADPH + H+ (R00714, EC 1.2.1.16, 1.2.1.79). Catalysed by succinate-semialdehyde dehydrogenase / glutarate-semialdehyde dehydrogenase: EJN92_19255.

[Further reactions]
* L-Glutamate <=> Ammonia + 2-Oxoglutarate. L-Glutamate + NAD+ + H2O <=> 2-Oxoglutarate + Ammonia + NADH + H+ (R00243, EC 1.4.1.2). Catalysed by glutamate dehydrogenase: EJN92_13050.
* L-Glutamate <=> Ammonia + 2-Oxoglutarate. L-Glutamate + NADP+ + H2O <=> 2-Oxoglutarate + Ammonia + NADPH + H+ (R00248, EC 1.4.1.13). Catalysed by glutamate synthase (NADPH) large chain: EJN92_12100; glutamate synthase (NADPH) small chain: EJN92_12105.
* L-Glutamine + 2-Oxoglutarate => L-Glutamate. 2 L-Glutamate + NADP+ <=> L-Glutamine + 2-Oxoglutarate + NADPH + H+ (R00114, EC 1.4.1.13). Catalysed by glutamate synthase (NADPH) large chain: EJN92_12100; glutamate synthase (NADPH) small chain: EJN92_12105.
* L-Glutamate => L-Glutamine. ATP + L-Glutamate + Ammonia <=> ADP + Orthophosphate + L-Glutamine (R00253, EC 6.3.1.2). Catalysed by glutamine synthetase: EJN92_19125, glnT (EJN92_19135), EJN92_19175, EJN92_19915, EJN92_20310.
* L-Glutamine => Ammonia + L-Glutamate. L-Glutamine + H2O <=> L-Glutamate + Ammonia (R00256, EC 6.3.5.5). Catalysed by carbamoyl-phosphate synthase large subunit: EJN92_19440; carbamoyl-phosphate synthase small subunit: EJN92_19435.
* L-Glutamine => Carbamoyl phosphate. 2 ATP + L-Glutamine + HCO3- + H2O <=> 2 ADP + Orthophosphate + L-Glutamate + Carbamoyl phosphate (R00575, EC 6.3.5.5). Catalysed by carbamoyl-phosphate synthase large subunit: EJN92_19440; carbamoyl-phosphate synthase small subunit: EJN92_19435.
* L-Glutamine => D-Glucosamine 6-phosphate. L-Glutamine + D-Fructose 6-phosphate <=> L-Glutamate + D-Glucosamine 6-phosphate (R00768, EC 2.6.1.16). Catalysed by glutamine---fructose-6-phosphate transaminase (isomerizing): glmS (EJN92_10775), EJN92_15580.
* L-Glutamine => 5-Phosphoribosylamine. 5-Phosphoribosylamine + Diphosphate + L-Glutamate <=> L-Glutamine + 5-Phospho-alpha-D-ribose 1-diphosphate + H2O (R01072, EC 2.4.2.14). Catalysed by amidophosphoribosyltransferase: EJN92_18115.
* (S)-1-Pyrroline-5-carboxylate <=> L-Glutamate. (S)-1-Pyrroline-5-carboxylate + NAD+ + 2 H2O <=> L-Glutamate + NADH + H+ (R00707, EC 1.2.1.88). Catalysed by RHH-type transcriptional regulator, proline utilization regulon repressor / proline dehydrogenase / delta 1-pyrroline-5-carboxylate dehydrogenase: EJN92_09200.
* (S)-1-Pyrroline-5-carboxylate <=> L-Glutamate. (S)-1-Pyrroline-5-carboxylate + NADP+ + 2 H2O <=> L-Glutamate + NADPH + H+ (R00708, EC 1.2.1.88). Catalysed by RHH-type transcriptional regulator, proline utilization regulon repressor / proline dehydrogenase / delta 1-pyrroline-5-carboxylate dehydrogenase: EJN92_09200.
* L-Alanine <=> Pyruvate. L-Alanine + 2-Oxoglutarate <=> Pyruvate + L-Glutamate (R00258, EC 2.6.1.2). Catalysed by alanine-synthesizing transaminase: EJN92_17385.
* Pyruvate => L-Alanine. L-Alanine + NAD+ + H2O <=> Pyruvate + Ammonia + NADH + H+ (R00396, EC 1.4.1.1). Catalysed by alanine dehydrogenase: ald (EJN92_10920).
* L-Aspartate => Oxaloacetate. L-Aspartate + H2O + Oxygen <=> Oxaloacetate + Ammonia + Hydrogen peroxide (R00357, EC 1.4.3.16). Catalysed by L-aspartate oxidase: EJN92_16330.
* L-Asparagine => L-Aspartate. L-Asparagine + H2O <=> L-Aspartate + Ammonia (R00485, EC 3.5.1.1). Catalysed by L-asparaginase: EJN92_06740.
* L-Aspartate <=> L-Asparagine. ATP + L-Aspartate + L-Glutamine + H2O <=> AMP + Diphosphate + L-Asparagine + L-Glutamate (R00578, EC 6.3.5.4). Catalysed by asparagine synthase (glutamine-hydrolysing): EJN92_09520, EJN92_09590.
* L-Aspartate => N6-(1,2-Dicarboxyethyl)-AMP. GTP + IMP + L-Aspartate <=> GDP + Orthophosphate + N6-(1,2-Dicarboxyethyl)-AMP (R01135, EC 6.3.4.4). Catalysed by adenylosuccinate synthase: EJN92_00525.
* N6-(1,2-Dicarboxyethyl)-AMP => Fumarate. N6-(1,2-Dicarboxyethyl)-AMP <=> Fumarate + AMP (R01083, EC 4.3.2.2). Catalysed by adenylosuccinate lyase: EJN92_12865.
* L-Aspartate => N-Carbamoyl-L-aspartate. Carbamoyl phosphate + L-Aspartate <=> Orthophosphate + N-Carbamoyl-L-aspartate (R01397, EC 2.1.3.2). Catalysed by aspartate carbamoyltransferase catalytic subunit: EJN92_14710.
* L-Aspartate => N-(L-Arginino)succinate. ATP + L-Citrulline + L-Aspartate <=> AMP + Diphosphate + N-(L-Arginino)succinate (R01954, EC 6.3.4.5). Catalysed by argininosuccinate synthase: EJN92_16660.
* N-(L-Arginino)succinate => Fumarate. N-(L-Arginino)succinate <=> Fumarate + L-Arginine (R01086, EC 4.3.2.1). Catalysed by argininosuccinate lyase: argH (EJN92_20965).
